Phenylalanine, tyrosine and tryptophan biosynthesis - Streptococcus rubneri
KEGG pathway srun00400
Organism: Streptococcus rubneri (Prokaryotes > Bacteria > Bacilli > Streptococcus)
Genes are placed on KEGG's reference pathway by orthology. The organism may not use every step.
Only part of this genome's gene assignments is listed here.
Class: Metabolism > Amino acid metabolism

Tryptophan biosynthesis, chorismate => tryptophan (module M00023, complete in this genome):
(1) Chorismate => Anthranilate. Chorismate + Ammonia <=> Anthranilate + Pyruvate + H2O (R00985, EC 4.1.3.27). Catalysed by anthranilate synthase component I: trpE (LPB404_06900); anthranilate synthase component II: LPB404_06895. Alternatively: Chorismate + L-Glutamine <=> Anthranilate + Pyruvate + L-Glutamate (R00986, EC 4.1.3.27). Catalysed by anthranilate synthase component I: trpE; anthranilate synthase component II: LPB404_06895.
(2) Anthranilate <=> N-(5-Phospho-D-ribosyl)anthranilate. N-(5-Phospho-D-ribosyl)anthranilate + Diphosphate <=> Anthranilate + 5-Phospho-alpha-D-ribose 1-diphosphate (R01073, EC 2.4.2.18). Catalysed by anthranilate phosphoribosyltransferase: trpD (LPB404_06890).
(3) N-(5-Phospho-D-ribosyl)anthranilate <=> 1-(2-Carboxyphenylamino)-1-deoxy-D-ribulose 5-phosphate (R03509, EC 5.3.1.24). Catalysed by phosphoribosylanthranilate isomerase: LPB404_06880.
(4) 1-(2-Carboxyphenylamino)-1-deoxy-D-ribulose 5-phosphate <=> Indoleglycerol phosphate. 1-(2-Carboxyphenylamino)-1-deoxy-D-ribulose 5-phosphate <=> Indoleglycerol phosphate + CO2 + H2O (R03508, EC 4.1.1.48). Catalysed by indole-3-glycerol phosphate synthase: trpC (LPB404_06885).
(5) Indoleglycerol phosphate <=> L-Tryptophan. L-Serine + Indoleglycerol phosphate <=> L-Tryptophan + D-Glyceraldehyde 3-phosphate + H2O (R02722, EC 4.2.1.20). Catalysed by tryptophan synthase alpha chain: trpA (LPB404_06870); tryptophan synthase beta chain: trpB (LPB404_03455), trpB (LPB404_06875).

Shikimate pathway, phosphoenolpyruvate + erythrose-4P => chorismate (module M00022, partly present):
(1) Phosphoenolpyruvate + D-Erythrose 4-phosphate => 2-Dehydro-3-deoxy-D-arabino-heptonate 7-phosphate. Phosphoenolpyruvate + D-Erythrose 4-phosphate + H2O <=> 2-Dehydro-3-deoxy-D-arabino-heptonate 7-phosphate + Orthophosphate (R01826, EC 2.5.1.54). Catalysed by 3-deoxy-7-phosphoheptulonate synthase: LPB404_08620.
(2) 2-Dehydro-3-deoxy-D-arabino-heptonate 7-phosphate => 3-Dehydroquinate. 2-Dehydro-3-deoxy-D-arabino-heptonate 7-phosphate <=> 3-Dehydroquinate + Orthophosphate (R03083, EC 4.2.3.4). Catalysed by 3-dehydroquinate synthase: aroB (LPB404_06450).
(3) 3-Dehydroquinate <=> 3-Dehydroshikimate. 3-Dehydroquinate <=> 3-Dehydroshikimate + H2O (R03084, EC 4.2.1.10). Catalysed by 3-dehydroquinate dehydratase I: aroD (LPB404_06460).
(4) 3-Dehydroshikimate <=> Shikimate. Reaction R02413.
(5) Shikimate => Shikimate 3-phosphate. ATP + Shikimate <=> ADP + Shikimate 3-phosphate (R02412, EC 2.7.1.71). Catalysed by shikimate kinase: LPB404_06425.
(6) Shikimate 3-phosphate <=> 5-O-(1-Carboxyvinyl)-3-phosphoshikimate. Phosphoenolpyruvate + Shikimate 3-phosphate <=> Orthophosphate + 5-O-(1-Carboxyvinyl)-3-phosphoshikimate (R03460, EC 2.5.1.19). Catalysed by 3-phosphoshikimate 1-carboxyvinyltransferase: aroA (LPB404_06430).
(7) 5-O-(1-Carboxyvinyl)-3-phosphoshikimate => Chorismate. 5-O-(1-Carboxyvinyl)-3-phosphoshikimate <=> Chorismate + Orthophosphate (R01714, EC 4.2.3.5). Catalysed by chorismate synthase: aroC (LPB404_06445).

Phenylalanine biosynthesis, chorismate => phenylpyruvate => phenylalanine (module M00024, partly present):
(1) Chorismate <=> Prephenate (R01715, EC 5.4.99.5). Catalysed by chorismate mutase: LPB404_05105.
(2) Prephenate => Phenylpyruvate. Prephenate <=> Phenylpyruvate + H2O + CO2 (R01373, EC 4.2.1.51). Catalysed by prephenate dehydratase: pheA (LPB404_06420).
(3) Phenylpyruvate <=> L-Phenylalanine. Reaction R00694.

Further reactions:
- Prephenate <=> 3-(4-Hydroxyphenyl)pyruvate. Prephenate + NAD+ <=> 3-(4-Hydroxyphenyl)pyruvate + CO2 + NADH + H+ (R01728, EC 1.3.1.12). Catalysed by prephenate dehydrogenase: LPB404_06440.
- L-Arogenate => L-Phenylalanine. L-Arogenate <=> L-Phenylalanine + H2O + CO2 (R00691, EC 4.2.1.51). Catalysed by prephenate dehydratase: pheA.
- Indoleglycerol phosphate <=> Indole. Indoleglycerol phosphate <=> Indole + D-Glyceraldehyde 3-phosphate (R02340, EC 4.2.1.20). Catalysed by tryptophan synthase alpha chain: trpA; tryptophan synthase beta chain: trpB.
- Indole => L-Tryptophan. L-Serine + Indole <=> L-Tryptophan + H2O (R00674, EC 4.2.1.20). Catalysed by tryptophan synthase alpha chain: trpA; tryptophan synthase beta chain: trpB.

Modules complete in this genome:
- Tryptophan biosynthesis, chorismate => tryptophan (M00023)
